NDUFAF3: predicted functional interactions
Reactome functional interaction network. Organism: Homo sapiens.

NDUFAF3 has a predicted functional interaction (classifier score) with TMEM70 (0.89).